A KEGG organism pathway
Organism: Jatrophihabitans sp. GAS493 (Prokaryotes > Bacteria > Actinomycetota > Jatrophihabitans)
The steps and any description are KEGG's general ones. This genome's genes are matched to them by orthology.
Only part of this genome's gene assignments is listed here.

## Reaction sequence 1 (genes listed for only part of it)
Step 1: L-Aspartate => 4-Phospho-L-aspartate. Reaction R00480.
Step 2: 4-Phospho-L-aspartate => L-Aspartate 4-semialdehyde. L-Aspartate 4-semialdehyde + Orthophosphate + NADP+ <=> 4-Phospho-L-aspartate + NADPH + H+ (R02291, EC 1.2.1.11). Catalysed by aspartate-semialdehyde dehydrogenase: SAMN05892883_1324.
Step 3: L-Aspartate 4-semialdehyde <=> L-Homoserine. Reaction R01773 or R01775.
Step 4: L-Homoserine => O-Phospho-L-homoserine. ATP + L-Homoserine <=> ADP + O-Phospho-L-homoserine (R01771, EC 2.7.1.39). Catalysed by homoserine kinase: SAMN05892883_2590.
Step 5: O-Phospho-L-homoserine => L-Threonine. O-Phospho-L-homoserine + H2O <=> L-Threonine + Orthophosphate (R01466, EC 4.2.3.1). Catalysed by threonine synthase: SAMN05892883_0159.

## Further reactions
- Aminoacetone => Methylglyoxal. Aminoacetone + H2O + Oxygen <=> Methylglyoxal + Ammonia + Hydrogen peroxide (R02529, EC 1.4.3.21). Catalysed by primary-amine oxidase: SAMN05892883_3983.

The pathway described above: Glycine, serine and threonine metabolism - Jatrophihabitans sp. GAS493
KEGG pathway jat00260
Class: Metabolism > Amino acid metabolism
